Peptidoglycan biosynthesis in Aminobacterium colombiense DSM 12261

Class: Cell wall biogenesis. Proteins placed by automatic annotation (unreviewed entries).

Member: D-alanine--D-alanine ligase (EC 6.3.2.4). Genes: ddl (Amico_1469, D5EGA4)
  2 D-alanine + ATP = D-alanyl-D-alanine + ADP + phosphate + H(+) [RHEA:11224]
Member: UDP-N-acetylmuramate dehydrogenase (EC 1.3.1.98). Genes: murB (Amico_0821, D5EEH2)
  UDP-N-acetyl-alpha-D-muramate + NADP(+) = UDP-N-acetyl-3-O-(1-carboxyvinyl)-alpha-D-glucosamine + NADPH + H(+) [RHEA:12248]
Member: UDP-N-acetylmuramoyl-L-alanine--D-glutamate ligase (EC 6.3.2.9). Genes: murD (Amico_0817, D5EEG8)
  UDP-N-acetyl-alpha-D-muramoyl-L-alanine + D-glutamate + ATP = UDP-N-acetyl-alpha-D-muramoyl-L-alanyl-D-glutamate + ADP + phosphate + H(+) [RHEA:16429]
Member: UDP-N-acetylglucosamine 1-carboxyvinyltransferase (EC 2.5.1.7). Genes: murA (Amico_0879, D5EEM8)
  phosphoenolpyruvate + UDP-N-acetyl-alpha-D-glucosamine = UDP-N-acetyl-3-O-(1-carboxyvinyl)-alpha-D-glucosamine + phosphate [RHEA:18681]
Member: UDP-N-acetylmuramate--L-alanine ligase (EC 6.3.2.8). Genes: murC (Amico_0820, D5EEH1)
  UDP-N-acetyl-alpha-D-muramate + L-alanine + ATP = UDP-N-acetyl-alpha-D-muramoyl-L-alanine + ADP + phosphate + H(+) [RHEA:23372]
Member: peptidoglycan glycosyltransferase (EC 2.4.99.28). Genes: rodA (Amico_0608, D5EDW1)
  [GlcNAc-(1->4)-Mur2Ac(oyl-L-Ala-gamma-D-Glu-L-Lys-D-Ala-D-Ala)](n)-di-trans,octa-cis-undecaprenyl diphosphate + beta-D-GlcNAc-(1->4)-Mur2Ac(oyl-L-Ala-gamma-D-Glu-L-Lys-D-Ala-D-Ala)-di-trans,octa-cis-undecaprenyl diphosphate = [GlcNAc-(1->4)-Mur2Ac(oyl-L-Ala-gamma-D-Glu-L-Lys-D-Ala-D-Ala)](n+1)-di-trans,octa-cis-undecaprenyl diphosphate + di-trans,octa-cis-undecaprenyl diphosphate + H(+) [RHEA:23708]
Member: UDP-N-acetylmuramoyl-tripeptide--D-alanyl-D-alanine ligase (EC 6.3.2.10). Genes: murF (Amico_0815, D5EEG6)
  D-alanyl-D-alanine + UDP-N-acetyl-alpha-D-muramoyl-L-alanyl-gamma-D-glutamyl-meso-2,6-diaminopimelate + ATP = UDP-N-acetyl-alpha-D-muramoyl-L-alanyl-gamma-D-glutamyl-meso-2,6-diaminopimeloyl-D-alanyl-D-alanine + ADP + phosphate + H(+) [RHEA:28374]
Other members. Genes: Amico_0482 (D5EDI9), murJ (Amico_0578, D5EDT1), murE (Amico_0814, D5EEG5)
